Path2Models BMID000000141476: Steroid biosynthesis
Organism: cyanobacterium UCYN-A
2 reactions and 1 gene.
The model assigns no subsystems; reactions are grouped by the KEGG pathway of their KEGG reaction, so a group may be only a fragment of its pathway. Arrows are two-way because the pipeline did not curate directions.

- 2 Farnesyl diphosphate <-> diphosphate(3-) + presqualene diphosphate in the intracellular. farnesyl-diphosphate:farnesyl-diphosphate farnesyltransferase (EC 2.5.1.-, 2.5.1.103, 2.5.1.21, 2.5.1.96), encoded by UCYN_07200. KEGG R00702.
- H(+) + presqualene diphosphate + NADPH <-> diphosphate(3-) + squalene + NADP(+) in the intracellular. presqualene-diphosphate diphosphate-lyase (reducing, squalene-forming) (EC 1.3.1.-, 1.3.1.96, 2.5.1.21), encoded by UCYN_07200. KEGG R02872.